Gut microbiome atlas model msp_0817: Selenocompound metabolism
Organism: unclassified Faecalibacterium (metagenomic species pangenome msp_0817)
7 reactions.
The model file names no subsystems; reactions are grouped by the subsystem or pathway that their identifiers have in BiGG, VMH, KEGG or MetaCyc, so a group may be only a fragment of its pathway.

1. Selenomethionine methanethiol-lyase (deaminating), EC 4.4.1.11
   H2O + Selenomethionine ⇌ NH3 + 2-Oxobutyrate + Methaneselenol  (cytosol)

2. ATP:sulfate adenylyltransferase, EC 2.7.7.4
   ATP + Selenate ⇌ PPi + Adenylylselenate  (cytosol)

3. O-Succinyl-L-homoserine succinate-lyase (adding cysteine), EC 2.5.1.48
   Selenocysteine + O-Succinylhomoserine ⇌ Succinate + H+ + Selenocystathionine  (cytosol)

4. Selenocystathionine L-homocysteine-lyase (deaminating), EC 4.4.1.8
   H2O + Selenocystathionine → NH3 + Pyruvate + Selenohomocysteine  (cytosol)

5. O-Phosphorylhomoserine succinate-lyase (adding cysteine), EC 2.5.1.48
   Selenocysteine + O-Phosphorylhomoserine ⇌ Phosphate + H+ + Selenocystathionine  (cytosol)

6. Hydrogen selenide:NADP+ oxidoreductase, EC 1.8.1.-
   3 NADPH + 3 H+ + Selenite → 3 H2O + 3 NADP + Selenide  (cytosol)

7. ATP:selenide, water phosphotransferase, EC 2.7.9.3
   H2O + ATP + Selenide ⇌ Phosphate + AMP + 2 H+ + Selenophosphate  (cytosol)